Regulon: LOC106294616 targets (part 1 of 2)
Species: Brassica oleracea
Database: PlantRegMap

Genes with the motif in their promoter (2982):
LOC106294445, LOC106340413, LOC106328040, LOC106292765, LOC106316858, LOC106336714, LOC106324184, LOC106306130, LOC106330345, LOC106333081, LOC106324597, LOC106337010, LOC106313164, LOC106303394, LOC106333234, LOC106344328, LOC106343771, LOC106331347, LOC106343963, LOC106295020, LOC106336422, LOC106332831, LOC106312029, LOC106303892, LOC106294936,
LOC106331971, LOC106335459, LOC106336965, LOC106307037, LOC106319860, LOC106326940, LOC106302039, LOC106316408, LOC106319754, LOC106300312, LOC106301818, LOC106344531, LOC106324466, LOC106342680, LOC106296120, LOC106310752, LOC106323496, LOC106343055, LOC106310843, LOC106344982, LOC106303622, LOC106320137, LOC106302757, LOC106335846, LOC106321439,
LOC106325599, LOC106342958, LOC106342603, LOC106300806, LOC106344019, LOC106330179, LOC106299708, LOC106335116, LOC106313810, LOC106295910, LOC106344769, LOC106298157, LOC106336652, LOC106324117, LOC106309988, LOC106339959, LOC106298131, LOC106319139, LOC106295354, LOC106298550, LOC106306709, LOC106339714, LOC106328999, LOC106311808, LOC106301748,
LOC106335526, LOC106313120, LOC106338848, LOC106319931, LOC106311671, LOC106301368, LOC106310772, LOC106311968, LOC106310202, LOC106324700, LOC106320882, LOC106299886, LOC106321209, LOC106331176, LOC106339955, LOC106293625, LOC106311523, LOC106317157, LOC106306585, LOC106336999, LOC106306722, LOC106325765, LOC106312293, LOC106310155, LOC106315119,
LOC106320030, LOC106296146, LOC106304777, LOC106318911, LOC106324554, LOC106327633, LOC106335115, LOC106319630, LOC106329728, LOC106334804, LOC106318868, LOC106331566, LOC106341658, LOC106295179, LOC106329553, LOC106295303, LOC106325928, LOC106327199, LOC106309731, LOC106333785, LOC106298148, LOC106295567, LOC106324413, LOC106316088, LOC106340377,
LOC106330780, LOC106312934, LOC106317859, LOC106294256, LOC106292773, LOC106309710, LOC106342365, LOC106341078, LOC106325350, LOC106310713, LOC106316763, LOC106301049, LOC106336266, LOC106336632, LOC106309535, LOC106300038, LOC106310504, LOC106295952, LOC106316836, LOC106320312, LOC106337052, LOC106342475, LOC106331040, LOC106335061, LOC106313508,
LOC106332276, LOC106305489, LOC106325943, LOC106343430, LOC106312258, LOC106303527, LOC106339670, LOC106322508, LOC106319873, LOC106334279, LOC106318593, LOC106310616, LOC106337403, LOC106315192, LOC106305264, LOC106337024, LOC106297775, LOC106320587, LOC106326988, LOC106332460, LOC106310551, LOC106332315, LOC106334762, LOC106307585, LOC106319846,
LOC106317405, LOC106334468, LOC106317922, LOC106327757, LOC106327931, LOC106331195, LOC106341498, LOC106304437, LOC106320067, LOC106298299, LOC106312760, LOC106319462, LOC106296985, LOC106303589, LOC106309659, LOC106319761, LOC106339518, LOC106304340, LOC106316740, LOC106298493, LOC106292824, LOC106311919, LOC106310243, LOC106342172, LOC106302062,
LOC106338304, LOC106311735, LOC106315832, LOC106311823, LOC106298805, LOC106296983, LOC106301988, LOC106303566, LOC106326637, LOC106341950, LOC106318712, LOC106309441, LOC106329726, LOC106307162, LOC106327365, LOC106319323, LOC106306602, LOC106295895, LOC106309091, LOC106332970, LOC106294829, LOC106306024, LOC106343909, LOC106331397, LOC106305509,
LOC106339211, LOC106312722, LOC106333048, LOC106335287, LOC106325482, LOC106336073, LOC106316901, LOC106294951, LOC106300659, LOC106325657, LOC106341858, LOC106305622, LOC106294241, LOC106296200, LOC106329417, LOC106313341, LOC106303979, LOC106299251, LOC106332294, LOC106314194, LOC106294121, LOC106327646, LOC106327996, LOC106294235, LOC106311954,
LOC106294933, LOC106321280, LOC106310148, LOC106300741, LOC106322679, LOC106311790, LOC106325440, LOC106318502, LOC106339495, LOC106292926, LOC106323364, LOC106332218, LOC106342860, LOC106299540, LOC106329482, LOC106333726, LOC106317716, LOC106321350, LOC106318470, LOC106322844, LOC106301096, LOC106316040, LOC106324982, LOC106324160, LOC106301069,
LOC106325610, LOC106325073, LOC106307427, TRNAG-GCC, LOC106328936, LOC106343173, LOC106312498, LOC106334881, LOC106317810, LOC106326813, LOC106295195, LOC106297709, LOC106312630, LOC106341431, LOC106326726, LOC106304446, LOC106298080, LOC106301300, LOC106331027, LOC106314003, LOC106292715, LOC106307763, LOC106342457, LOC106340751, LOC106333703,
LOC106321171, LOC106314934, LOC106342039, LOC106316541, LOC106307358, LOC106335458, LOC106342892, LOC106329068, LOC106325177, LOC106320255, LOC106322939, LOC106327310, LOC106311342, LOC106342597, LOC106293078, LOC106315646, LOC106301355, LOC106343965, LOC106327988, LOC106317750, LOC106317379, LOC106334998, LOC106328258, LOC106322597, LOC106318080,
LOC106312794, LOC106295139, LOC106342827, LOC106339975, LOC106315193, LOC106321035, LOC106339507, LOC106336411, LOC106343865, LOC106320782, LOC106330719, LOC106343624, LOC106320049, LOC106292621, LOC106308369, LOC106317670, LOC106318631, LOC106300910, LOC106295142, LOC106320182, LOC106325110, LOC106327707, LOC106319555, LOC106296662, LOC106316655,
LOC106310400, LOC106322720, LOC106327706, LOC106293891, LOC106297667, LOC106299879, LOC106321087, LOC106325377, LOC106328605, LOC106310464, LOC106324633, LOC106328145, LOC106293407, LOC106299927, LOC106308817, LOC106305856, LOC106336255, LOC106316613, LOC106334909, LOC106342314, LOC106330943, LOC106331197, LOC106293936, LOC106337703, LOC106316709,
LOC106315914, LOC106303942, LOC106336504, LOC106331713, LOC106300130, LOC106311514, LOC106334941, LOC106300496, LOC106318642, LOC106342917, LOC106315774, LOC106310737, LOC106307007, LOC106307039, LOC106343954, LOC106328387, LOC106325735, LOC106330413, LOC106310130, LOC106316243, LOC106307649, LOC106327008, LOC106309907, LOC106311945, LOC106296040,
LOC106311589, LOC106339944, LOC106309214, LOC106334446, LOC106333995, LOC106297050, LOC106300656, LOC106332058, LOC106330091, LOC106317811, LOC106312233, LOC106299668, LOC106342071, LOC106329080, LOC106298737, LOC106302252, LOC106320029, LOC106316459, LOC106327532, LOC106333493, LOC106307495, LOC106293416, LOC106317809, LOC106335069, LOC106319274,
LOC106341445, LOC106307669, LOC106307811, LOC106293225, LOC106338723, LOC106315692, LOC106339186, LOC106337390, LOC106321043, LOC106341502, LOC106307038, LOC106340065, LOC106306613, LOC106305478, LOC106294587, LOC106316856, LOC106335949, LOC106340784, LOC106335990, LOC106295198, LOC106313501, LOC106332951, LOC106306014, LOC106301832, LOC106323248,
LOC106306747, LOC106329620, LOC106343864, LOC106300182, LOC106297089, LOC106306989, LOC106303429, LOC106302213, LOC106344619, LOC106300386, LOC106303936, LOC106336455, LOC106315315, LOC106318863, LOC106295497, LOC106327419, LOC106327861, LOC106305831, LOC106339471, LOC106306625, LOC106296723, LOC106292718, LOC106307467, LOC106332819, LOC106341768,
LOC106320680, LOC106317027, LOC106342216, LOC106311071, LOC106305833, LOC106295707, LOC106296327, LOC106343958, LOC106307121, LOC106328830, LOC106339903, LOC106307888, LOC106307043, LOC106308015, LOC106331028, LOC106329418, LOC106341598, LOC106332354, LOC106344932, LOC106319991, LOC106300672, LOC106311814, LOC106324382, LOC106319799, LOC106314920,
LOC106296103, LOC106331646, LOC106295004, LOC106330814, LOC106323519, LOC106318798, LOC106342833, LOC106318194, LOC106318334, LOC106342891, LOC106302623, LOC106298090, LOC106312985, LOC106341856, LOC106331625, LOC106328670, LOC106295426, LOC106339915, LOC106293363, LOC106311696, LOC106320314, LOC106296569, LOC106313146, LOC106328990, LOC106342559,
LOC106313392, LOC106307861, LOC106304722, LOC106343652, LOC106311558, LOC106328448, LOC106339424, LOC106311847, LOC106343506, LOC106295441, LOC106327171, LOC106294117, LOC106334178, LOC106302220, LOC106293676, LOC106310887, LOC106309811, LOC106294574, LOC106308903, LOC106312044, LOC106302307, LOC106324985, LOC106303350, LOC106319292, LOC106294512,
LOC106306128, LOC106317063, LOC106299682, LOC106331360, LOC106313905, LOC106306702, LOC106309337, LOC106317886, LOC106321609, LOC106341344, LOC106334397, LOC106292723, LOC106324679, LOC106296276, LOC106325066, LOC106333494, LOC106335497, LOC106315864, LOC106342772, LOC106319071, LOC106307530, LOC106305698, LOC106333140, LOC106343760, LOC106301756,
LOC106325179, LOC106333517, LOC106334815, LOC106301973, LOC106324953, LOC106294301, LOC106324621, LOC106292764, LOC106304256, LOC106332389, LOC106317841, LOC106318807, LOC106341528, LOC106342399, LOC106292599, LOC106310039, LOC106329180, LOC106320698, LOC106293552, LOC106325180, LOC106334575, LOC106313600, LOC106336641, LOC106319024, LOC106323761,
LOC106299984, LOC106297002, LOC106318792, LOC106306000, LOC106294988, LOC106303101, LOC106300594, LOC106343319, LOC106303632, LOC106336816, LOC106318942, LOC106305873, LOC106293558, LOC106342433, LOC106323377, LOC106312114, LOC106343526, LOC106318097, LOC106312096, LOC106313478, LOC106301632, LOC106326119, LOC106317417, LOC106332833, LOC106326202,
LOC106312394, LOC106337377, LOC106307983, LOC106326466, LOC106317335, LOC106304958, LOC106335688, TRNAY-GUA, LOC106333972, LOC106299175, LOC106333267, LOC106332614, LOC106316151, LOC106301392, LOC106307951, LOC106308425, LOC106315538, LOC106293769, LOC106300240, LOC106344430, LOC106338607, LOC106312482, LOC106342595, LOC106334753, LOC106342573,
LOC106296107, LOC106318073, LOC106319934, LOC106307886, LOC106323562, LOC106316571, LOC106333015, LOC106336301, LOC106332074, LOC106335967, LOC106336808, LOC106300078, LOC106345115, LOC106318115, LOC106302072, LOC106295170, LOC106294922, LOC106337083, LOC106301794, LOC106324544, LOC106325714, LOC106292923, LOC106325729, LOC106311520, LOC106307725,
LOC106298408, LOC106309702, LOC106317872, LOC106319440, LOC106311963, LOC106343977, LOC106306615, LOC106325342, LOC106342372, LOC106334270, LOC106321254, LOC106309492, LOC106296653, LOC106329233, LOC106313487, LOC106295720, LOC106310505, LOC106297080, LOC106304329, LOC106298722, LOC106302406, LOC106298938, LOC106305605, LOC106318850, LOC106305668,
LOC106293399, LOC106294034, LOC106328521, LOC106306971, LOC106318952, LOC106332742, LOC106335515, LOC106338039, LOC106339442, LOC106335003, LOC106293515, LOC106330494, LOC106319200, LOC106292920, LOC106340560, LOC106332253, LOC106342208, LOC106297175, LOC106323649, LOC106329225, LOC106301530, LOC106340472, LOC106331927, LOC106333750, LOC106319085,
LOC106298541, LOC106326181, LOC106333745, LOC106309389, LOC106301297, LOC106328029, LOC106307018, LOC106324325, LOC106305364, LOC106340287, LOC106318864, LOC106305707, LOC106343045, LOC106310451, LOC106299267, LOC106317349, LOC106335780, LOC106313335, LOC106344193, LOC106331349, LOC106339179, LOC106340514, LOC106320668, LOC106313330, LOC106344005,
LOC106298686, LOC106300544, LOC106342901, LOC106302146, LOC106309000, LOC106338272, LOC106325049, LOC106316194, LOC106297131, LOC106339585, LOC106301100, LOC106299400, LOC106336892, LOC106325314, LOC106340908, LOC106336218, LOC106319681, LOC106342341, LOC106319080, LOC106316100, LOC106329763, LOC106292607, TRNAR-ACG, LOC106306135, LOC106344084,
LOC106341310, LOC106344070, LOC106298311, LOC106328486, LOC106342478, LOC106325847, LOC106330927, LOC106309582, LOC106321000, LOC106340254, LOC106312176, LOC106303249, LOC106313707, LOC106313217, LOC106292482, LOC106306581, LOC106297265, LOC106331307, LOC106306452, LOC106312350, LOC106303506, LOC106297356, LOC106344295, LOC106318167, LOC106315675,
LOC106315861, LOC106332144, LOC106304466, LOC106342520, LOC106333944, LOC106336351, LOC106341846, LOC106321459, LOC106331798, LOC106331487, LOC106320201, LOC106308290, LOC106336567, LOC106333672, LOC106338061, LOC106292732, LOC106319482, LOC106342633, LOC106343928, LOC106316027, LOC106314379, LOC106298072, LOC106303581, LOC106318579, LOC106305775,
LOC106332452, LOC106342181, LOC106307972, LOC106307252, LOC106331320, LOC106319782, LOC106296931, LOC106311181, LOC106344979, LOC106336856, LOC106299632, LOC106310615, LOC106328079, LOC106311677, LOC106336842, LOC106296590, LOC106333376, LOC106310705, LOC106292222, LOC106325849, LOC106303836, LOC106296392, LOC106329414, LOC106295433, LOC106319941,
LOC106331465, LOC106309820, LOC106342025, LOC106319983, LOC106300193, LOC106317832, LOC106301391, LOC106293113, LOC106337312, LOC106312445, LOC106329344, LOC106311363, LOC106324638, LOC106339187, LOC106312333, LOC106312389, LOC106335808, LOC106336788, LOC106301220, LOC106317949, LOC106335695, LOC106307286, LOC106343717, LOC106328606, LOC106319166,
LOC106293067, LOC106336004, LOC106326218, LOC106316761, LOC106306355, LOC106319980, LOC106330115, LOC106327368, LOC106311266, LOC106313028, LOC106309928, LOC106327426, LOC106333497, LOC106328321, LOC106299502, LOC106293359, LOC106315610, LOC106296883, LOC106306668, LOC106317179, LOC106295936, LOC106301528, LOC106317133, LOC106304630, LOC106304473,
LOC106335339, LOC106304079, LOC106301539, LOC106293715, LOC106335355, LOC106317587, LOC106303939, LOC106307949, LOC106292921, LOC106297984, LOC106296447, LOC106295077, LOC106295693, LOC106310913, LOC106344954, LOC106322931, LOC106321161, LOC106334789, LOC106314037, LOC106336113, LOC106339479, LOC106327300, LOC106305826, LOC106341429, LOC106344211,
LOC106319017, LOC106304524, LOC106318335, LOC106334674, LOC106302756, LOC106315933, LOC106296897, LOC106308283, LOC106317950, LOC106337651, LOC106304845, LOC106331466, LOC106314152, LOC106331570, LOC106318791, LOC106337884, LOC106304073, LOC106312360, LOC106341226, LOC106302930, LOC106307565, LOC106326287, LOC106314663, LOC106336523, LOC106313891,
LOC106326283, LOC106331714, LOC106312404, LOC106300291, LOC106337654, LOC106327440, LOC106309479, LOC106309917, LOC106314173, LOC106301087, LOC106321085, LOC106339361, LOC106309787, LOC106294585, LOC106341527, LOC106332182, LOC106328300, LOC106311604, LOC106299272, LOC106343956, LOC106301931, LOC106296042, LOC106298627, LOC106343283, LOC106293980,
LOC106322771, LOC106299908, LOC106319605, LOC106325541, LOC106331214, LOC106336512, LOC106298678, LOC106300550, LOC106316451, LOC106341863, LOC106338648, LOC106320158, LOC106297049, LOC106327294, LOC106336563, LOC106318093, LOC106322537, LOC106299168, LOC106341365, LOC106301485, LOC106341323, LOC106319378, LOC106299335, LOC106328479, LOC106337335,
LOC106341440, LOC106332622, TRNAL-AAG, LOC106317201, LOC106295661, LOC106299795, LOC106305378, LOC106327550, LOC106321229, LOC106326272, LOC106299558, LOC106315298, LOC106303311, LOC106305787, LOC106299088, LOC106343399, LOC106334963, LOC106293044, LOC106343089, LOC106309211, LOC106333702, LOC106332432, LOC106318626, LOC106322684, LOC106306880,
LOC106303031, LOC106327116, LOC106324571, LOC106319515, LOC106321631, LOC106316716, LOC106297641, LOC106296943, LOC106324693, LOC106316684, LOC106309672, LOC106322561, LOC106306802, LOC106333670, LOC106311616, LOC106298646, LOC106303333, LOC106327476, LOC106315361, LOC106334282, LOC106295201, LOC106299969, LOC106296526, LOC106318818, LOC106332078,
LOC106305864, LOC106335954, LOC106317338, LOC106337433, LOC106305728, LOC106307308, LOC106304809, LOC106316305, LOC106293098, LOC106326234, LOC106338795, LOC106331236, LOC106305719, LOC106327960, LOC106324925, LOC106301827, LOC106325570, LOC106322859, LOC106294901, LOC106310225, LOC106303226, LOC106303987, LOC106344879, LOC106300991, LOC106312403,
LOC106327220, LOC106302424, LOC106309639, TRNAI-AAU, LOC106323565, LOC106342604, LOC106324222, LOC106308471, LOC106310139, LOC106315587, LOC106328389, LOC106300608, LOC106337264, LOC106304433, LOC106319762, LOC106323463, LOC106337346, LOC106320215, LOC106299595, LOC106315194, LOC106323823, LOC106342918, LOC106309079, LOC106333018, LOC106337625,
LOC106296026, LOC106306643, LOC106339976, LOC106333971, LOC106342024, LOC106303391, LOC106338628, LOC106316256, LOC106321467, LOC106311087, LOC106309430, LOC106314804, LOC106327095, LOC106332465, LOC106336547, LOC106319597, LOC106329047, LOC106294212, LOC106337141, LOC106310631, LOC106334408, LOC106324278, LOC106344064, LOC106311688, LOC106300591,
LOC106299517, LOC106311858, LOC106314078, LOC106329332, LOC106331708, LOC106306887, LOC106324230, LOC106296882, LOC106307390, LOC106324619, LOC106340888, LOC106295026, LOC106296048, LOC106312971, LOC106314307, LOC106320541, LOC106330502, LOC106296450, LOC106343589, LOC106306715, LOC106315928, LOC106307424, LOC106342616, LOC106307344, LOC106325302,
LOC106338075, LOC106293842, LOC106324590, LOC106337232, LOC106314147, LOC106296063, LOC106337310, LOC106321448, LOC106325169, LOC106298631, LOC106334469, LOC106344596, LOC106310806, LOC106303994, LOC106300469, LOC106327129, LOC106341988, LOC106326772, LOC106320952, LOC106292904, LOC106343391, LOC106298475, LOC106322832, LOC106312610, LOC106339420,
LOC106299352, LOC106320945, LOC106304255, LOC106335820, LOC106337536, LOC106292987, LOC106340477, LOC106313791, LOC106319309, LOC106329503, LOC106300899, LOC106332555, LOC106316775, LOC106336466, LOC106313586, LOC106301613, LOC106332968, LOC106318150, LOC106311802, TRNAA-AGC, LOC106335645, LOC106325401, LOC106308094, LOC106299438, LOC106305158,
LOC106292576, LOC106322615, LOC106316209, LOC106318375, LOC106311715, LOC106293312, LOC106325814, LOC106311789, LOC106342756, LOC106334800, LOC106293221, LOC106343738, LOC106300477, LOC106306192, LOC106293657, LOC106322985, LOC106303636, LOC106332255, LOC106332544, LOC106323046, LOC106301204, LOC106312640, LOC106296599, LOC106317534, LOC106318978,
LOC106313966, LOC106302580, LOC106340495, LOC106344095, LOC106339562, LOC106296088, LOC106295831, LOC106295676, LOC106326183, LOC106325975, LOC106328779, LOC106331863, LOC106336657, LOC106325573, LOC106297090, LOC106312690, LOC106300466, LOC106292653, LOC106293028, LOC106338414, LOC106332564, LOC106318523, LOC106309969, LOC106342952, LOC106331437,
LOC106321108, LOC106318477, LOC106329574, LOC106316461, LOC106332881, LOC106300717, LOC106295246, LOC106310261, LOC106301582, LOC106308685, LOC106339472, LOC106325740, LOC106307173, LOC106319833, LOC106332456, LOC106330975, LOC106302225, LOC106319772, LOC106332703, LOC106323610, LOC106300674, LOC106321672, LOC106332426, LOC106312759, LOC106343578,
LOC106338850, LOC106295528, LOC106316259, LOC106344435, LOC106334874, LOC106316640, LOC106320521, LOC106309500, LOC106330576, LOC106303071, LOC106344452, LOC106306627, LOC106311157, LOC106335141, LOC106333403, LOC106301914, LOC106340312, LOC106313665, LOC106335667, LOC106296093, LOC106312451, LOC106310593, LOC106312485, LOC106334321, LOC106303798,
LOC106339879, LOC106298780, LOC106340425, LOC106292526, LOC106317258, LOC106343273, LOC106325155, LOC106321009, LOC106294234, LOC106310218, LOC106293851, LOC106292808, LOC106297331, LOC106310215, LOC106300716, LOC106328135, LOC106331678, LOC106310998, LOC106333419, LOC106329374, LOC106336017, LOC106341267, LOC106321724, LOC106340835, LOC106337073,
LOC106332092, LOC106302550, LOC106307285, LOC106324341, LOC106315614, LOC106327572, LOC106335988, LOC106295425, LOC106338945, LOC106320940, LOC106306278, LOC106338799, LOC106342972, LOC106328255, LOC106292806, LOC106328146, LOC106305481, LOC106333200, LOC106334029, LOC106317875, LOC106295589, LOC106341397, LOC106335886, LOC106305708, LOC106342888,
LOC106300204, LOC106335144, LOC106331441, LOC106293187, LOC106320380, LOC106320133, LOC106339203, LOC106316499, LOC106292737, LOC106318360, LOC106320163, LOC106321885, LOC106341687, LOC106327844, LOC106318145, LOC106335043, LOC106310101, LOC106296898, LOC106326135, LOC106336409, LOC106341636, LOC106302308, LOC106328977, LOC106314828, LOC106308038,
LOC106328738, LOC106301378, LOC106318643, LOC106324552, LOC106309673, LOC106337988, LOC106343858, LOC106323406, LOC106330698, LOC106336797, LOC106324134, LOC106302274, LOC106312439, LOC106304900, LOC106298769, LOC106313661, LOC106329049, LOC106338570, LOC106318478, LOC106321854, LOC106312049, LOC106334562, LOC106306038, LOC106307272, LOC106309093,
LOC106310080, LOC106309771, LOC106339236, LOC106300387, LOC106327604, LOC106299911, LOC106328366, LOC106340361, LOC106312449, LOC106295067, LOC106304993, LOC106313960, LOC106293964, LOC106295066, LOC106308768, LOC106312530, LOC106318237, LOC106318104, LOC106295788, LOC106294391, LOC106305270, LOC106337135, TRNAW-CCA, LOC106329038, LOC106306688,
LOC106295948, LOC106312074, LOC106327415, LOC106321040, LOC106334299, LOC106336142, LOC106331728, LOC106334636, LOC106336463, LOC106318924, LOC106304509, LOC106317981, LOC106328832, LOC106332209, LOC106293538, LOC106315248, LOC106293819, LOC106337042, LOC106304915, LOC106309768, LOC106316160, LOC106319557, LOC106344102, LOC106332360, LOC106310727,
LOC106296025, LOC106299968, LOC106313428, LOC106310300, LOC106317035, LOC106339023, LOC106292999, LOC106292831, LOC106320848, LOC106313460, LOC106305590, LOC106331497, LOC106307412, LOC106312528, LOC106342125, LOC106336314, LOC106341210, LOC106310001, LOC106322524, LOC106333666, LOC106325925, LOC106329109, LOC106315386, LOC106325686, LOC106342672,
LOC106308072, LOC106327851, LOC106293584, LOC106331684, LOC106340709, LOC106297083, LOC106311721, LOC106310297, LOC106302237, LOC106322439, LOC106327179, LOC106292788, LOC106325142, LOC106314598, LOC106315373, LOC106329422, LOC106312457, LOC106343203, LOC106337641, LOC106312407, LOC106300663, LOC106309150, LOC106336655, LOC106299000, LOC106344044
